One subsystem of 164.5 (emmamglass/ProbioticsAndWomensHealth), a genome-scale metabolic model of Treponema pectinovorum: 8 reactions and 10 genes.
The model file names no subsystems; reactions are grouped by the subsystem or pathway that their identifiers have in BiGG, VMH, KEGG or MetaCyc, so a group may be only a fragment of its pathway.
The model names genes by KEGG entries, such as hmo:HM1_1592. These are probably homologs, not this organism's own genes.

1. Udp-N-Acetylmuramoyl-L-Alanyl-D-Glutamyl-L-Lysine:Alanyl-D-Alanine Ligase (Adp-Forming), EC 6.3.2.10
   UDP-N-acetylmuramoyl-L-alanyl-D-glutamyl-L-lysine + ATP + Ala-Ala <=> UDP-N-acetylmuramoyl-L-alanyl-D-glutamyl-L-lysyl-D-alanyl-D-alanine + ADP + Phosphate + H+  (cytosol)
   Genes: hmo:HM1_1592 or tsu:Tresu_1596 or halk:CUU95_12670 or kim:G3T16_04170

2. Undecaprenyl-diphosphate phosphohydrolase, EC 3.6.1.27
   Bactoprenyl diphosphate + H2O => Phosphate + 2 H+ + Undecaprenylphosphate  (cytosol)
   Genes: tsu:Tresu_2290 or sgy:Sgly_1586 or tmai:FVE67_06405

3. Udpmurac(Oyl-L-Ala-D-Gamma-Glu-L-Lys-D-Ala-D-Ala):Undecaprenyl-Phosphate Phospho-N-Acetylmuramoyl-Pentapeptide-Transferase, EC 2.7.8.13
   UDPMurAc(oyl-L-Ala-D-gamma-Glu-L-Lys-D-Ala-D-Ala) + Undecaprenylphosphate <=> MurAc(oyl-L-Ala-D-gamma-Glu-L-Lys-D-Ala-D-Ala)-diphospho- undecaprenol + UMP  (cytosol)
   Genes: tsu:Tresu_2111

4. Udp-N-Acetylmuramoyl-L-Alanyl-Gamma-D-Glutamyl-Meso-2,6-Diaminopimeloyl-D-Alanyl-D-Alanine:Undecaprenyl-Phosphate Phospho-N-Acetylmuramoyl-Pentapeptide-Transferase, EC 2.7.8.13
   Undecaprenylphosphate + UDP-N-acetylmuramoyl-L-alanyl-D-glutamyl-6-carboxy-L-lysyl-D-alanyl- D-alanine <=> UMP + Undecaprenyl-diphospho-N-acetylmuramoyl-L-alanyl-D-glutamyl-meso-2-6-diaminopimeloyl-D-alanyl-D-alanine  (cytosol)
   Genes: tsu:Tresu_2111

5. Udp-N-Acetyl-D-Glucosamine:Undecaprenyl-Diphospho-N-Acetylmuramoyl-L-Alanyl-Gamma-D-Glutamyl-Meso-2,6-Diaminopimeloyl-D-Alanyl-D-Alanine 4-Beta-N-Acetylglucosaminlytransferase, EC 2.4.1.227
   Undecaprenyl-diphospho-N-acetylmuramoyl-L-alanyl-D-glutamyl-meso-2-6-diaminopimeloyl-D-alanyl-D-alanine + UDP-N-acetylglucosamine <=> Undecaprenyl-diphospho-N-acetylmuramoyl--N-acetylglucosamine-L-ala-D-glu-meso-2-6-diaminopimeloyl-D-ala-D-ala + UDP  (cytosol)
   Genes: lxy:O159_16300 or tbe:Trebr_1151

6. Udp-N-Acetyl-D-Glucosamine:N-Acetyl-Alpha-D-Muramyl(Oyl-L-Ala-Gamma-D-Glu-L-Lys-D-Ala-D-Ala)-Diphosphoundecaprenol 4-Beta-N-Acetylglucosaminlytransferase, EC 2.4.1.227
   MurAc(oyl-L-Ala-D-gamma-Glu-L-Lys-D-Ala-D-Ala)-diphospho- undecaprenol + UDP-N-acetylglucosamine <=> Undecaprenyl-diphospho-N-acetylmuramoyl-(N-acetylglucosamine)-L-alanyl-gamma-D-glutamyl-L-lysyl-D-alanyl-D-alanine + UDP  (cytosol)
   Genes: lxy:O159_16300 or tbe:Trebr_1151

7. UDP-N-acetylmuramoyl-L-alanyl-D-glutamate:L-lysine ligase, EC 6.3.2.7
   ATP + L-Lysine + UDP-N-acetylmuramoyl-L-alanyl-D-glutamate => UDP-N-acetylmuramoyl-L-alanyl-gamma-D-glutamyl-L-lysine + ADP + Phosphate + H+  (cytosol)

8. UDP-N-acetylmuramoyl-L-alanyl-D-glutamyl-L-lysine:alanyl-D-alanine, EC 6.3.2.10
   ATP + Ala-Ala + UDP-N-acetylmuramoyl-L-alanyl-gamma-D-glutamyl-L-lysine => UDPMurAc(oyl-L-Ala-D-gamma-Glu-L-Lys-D-Ala-D-Ala) + ADP + Phosphate + H+  (cytosol)

Subsystem: Peptidoglycan biosynthesis